1-deoxy-D-xylulose 5-phosphate biosynthesis in Nocardia pseudobrasiliensis

Class: Metabolic intermediate biosynthesis. Proteins placed by automatic annotation (unreviewed entries).

Sub-pathway: 1-deoxy-D-xylulose 5-phosphate from D-glyceraldehyde 3-phosphate and pyruvate
Step 1 of 1: 1-deoxy-D-xylulose-5-phosphate synthase (EC 2.2.1.7). Genes: dxs (DFR76_10737, A0A370I1P2), dxs (DFR76_104657, A0A370IBX2)
  D-glyceraldehyde 3-phosphate + pyruvate + H(+) = 1-deoxy-D-xylulose 5-phosphate + CO2 [RHEA:12605]
